MapMan bin: Photosynthesis > photophosphorylation > chlororespiration > NADH dehydrogenase-like (NDH) complex > assembly and maintenance > Cpn60 chaperonin heterodimer
Species: Lotus japonicus
Database: MapMan bin assignment (MapMan store resource 543)
Identifier: 1.1.8.1.6.2
Parent bin: Photosynthesis > photophosphorylation > chlororespiration > NADH dehydrogenase-like (NDH) complex > assembly and maintenance
Child terms with annotated genes: Photosynthesis > photophosphorylation > chlororespiration > NADH dehydrogenase-like (NDH) complex > assembly and maintenance > Cpn60 chaperonin heterodimer > subunit alpha (2); Photosynthesis > photophosphorylation > chlororespiration > NADH dehydrogenase-like (NDH) complex > assembly and maintenance > Cpn60 chaperonin heterodimer > subunit beta (2)

Photosynthesis > photophosphorylation > chlororespiration > NADH dehydrogenase-like (NDH) complex > assembly and maintenance > Cpn60 chaperonin heterodimer > subunit alpha (2):
lotjagi3g1v0488200, lotjagi4g1v0083300

Photosynthesis > photophosphorylation > chlororespiration > NADH dehydrogenase-like (NDH) complex > assembly and maintenance > Cpn60 chaperonin heterodimer > subunit beta (2):
- lotjagi2g1v0287400
- lotjagi3g1v0145800
